ecModel_batch_curated (Yeast-Species-GEMs, ec_Kluyveromyces_lactis_GEM): Peroxisome
Organism: Kluyveromyces lactis
117 reactions and 21 genes.

- 3-oxooctadecanoyl-CoA + CoA → acetyl-CoA + palmitoyl-CoA in the peroxisome. acetyl-CoA C-acyltransferase (palmitoyl-CoA) (EC 2.3.1.16), encoded by POT1.
- (R)-carnitine + acetyl-CoA → CoA + O-acetylcarnitine in the peroxisome. carnitine O-acetyltransferase (EC 2.3.1.7), encoded by CAT2.
- AMP + diphosphate + palmitoyl-CoA → ATP + CoA + palmitate in the peroxisome. fatty-acid--CoA ligase (hexadecanoate) (reversible) (EC 6.2.1.3), encoded by FAA2.
- ATP + CoA + palmitate → AMP + diphosphate + palmitoyl-CoA in the peroxisome. fatty-acid--CoA ligase (hexadecanoate) (EC 6.2.1.3), encoded by FAA2.
- oxygen [peroxisome] + palmitoyl-CoA [peroxisome] + 3.5613e-06 prot_Q6CKK7 [cytoplasm] → hexadec-2-enoyl-CoA [peroxisome] + hydrogen peroxide [peroxisome]. acyl-CoA oxidase (hexadecanoyl-CoA) (No1), encoded by POX1.
- 3-oxohexacosanoyl-CoA + CoA → acetyl-CoA + tetracosanoyl-CoA in the peroxisome. acetyl-CoA C-acyltransferase (tetracosanoyl-CoA) (EC 2.3.1.16), encoded by POT1.
- oxygen [peroxisome] + tetracosanoyl-CoA [peroxisome] + 3.2337e-05 prot_Q6CKK7 [cytoplasm] → hydrogen peroxide [peroxisome] + trans-tetracos-2-enoyl-CoA [peroxisome]. acyl-CoA oxidase (tetracosanoyl-CoA) (No1), encoded by POX1.
- 3-oxopalmitoyl-CoA + CoA → acetyl-CoA + myristoyl-CoA in the peroxisome. acetyl-CoA C-acyltransferase (myristoyl-CoA) (EC 2.3.1.16), encoded by POT1.
- AMP + diphosphate + myristoyl-CoA → ATP + CoA + myristate in the peroxisome. fatty-acid--CoA ligase (tetradecanoate) (reversible) (EC 6.2.1.3), encoded by FAA2.
- ATP + CoA + myristate → AMP + diphosphate + myristoyl-CoA in the peroxisome. fatty-acid--CoA ligase (tetradecanoate) (EC 6.2.1.3), encoded by FAA2.
- myristoyl-CoA [peroxisome] + oxygen [peroxisome] + 3.2337e-05 prot_Q6CKK7 [cytoplasm] → hydrogen peroxide [peroxisome] + trans-tetradec-2-enoyl-CoA [peroxisome]. acyl-CoA oxidase (tetradecanoyl-CoA) (No1), encoded by POX1.
- 3-oxotetradecanoyl-CoA + CoA → acetyl-CoA + lauroyl-CoA in the peroxisome. acetyl-CoA C-acyltransferase (lauroyl-CoA) (EC 2.3.1.16), encoded by POT1.
- AMP + diphosphate + lauroyl-CoA → ATP + CoA + laurate in the peroxisome. fatty-acid--CoA ligase (dodecanoate) (reversible) (EC 6.2.1.3), encoded by FAA2.
- ATP + CoA + laurate → AMP + diphosphate + lauroyl-CoA in the peroxisome. fatty-acid--CoA ligase (dodecanoate) (EC 6.2.1.3), encoded by FAA2.
- lauroyl-CoA [peroxisome] + oxygen [peroxisome] + 3.2337e-05 prot_Q6CKK7 [cytoplasm] → hydrogen peroxide [peroxisome] + trans-dodec-2-enoyl-CoA [peroxisome]. acyl-CoA oxidase (dodecanoyl-CoA) (No1), encoded by POX1.
- 3-oxodecanoyl-CoA + CoA → acetyl-CoA + octanoyl-CoA in the peroxisome. acetyl-CoA C-acyltransferase (octanoyl-CoA) (EC 2.3.1.16), encoded by POT1.
- AMP + diphosphate + octanoyl-CoA → ATP + CoA + octanoate in the peroxisome. fatty-acid--CoA ligase (octanoate) (reversible) (EC 6.2.1.3), encoded by FAA2.
- ATP + CoA + octanoate → AMP + diphosphate + octanoyl-CoA in the peroxisome. fatty-acid--CoA ligase (octanoate) (EC 6.2.1.3), encoded by FAA2.
- octanoyl-CoA [peroxisome] + oxygen [peroxisome] + 8.0051e-05 prot_Q6CKK7 [cytoplasm] → hydrogen peroxide [peroxisome] + trans-oct-2-enoyl-CoA [peroxisome]. acyl-CoA oxidase (octanoyl-CoA) (No1), encoded by POX1.
- 3-oxolauroyl-CoA + CoA → acetyl-CoA + decanoyl-CoA in the peroxisome. acetyl-CoA C-acyltransferase (decanoyl-CoA) (EC 2.3.1.16), encoded by POT1.
- AMP + decanoyl-CoA + diphosphate → ATP + CoA + decanoate in the peroxisome. fatty-acid--CoA ligase (decanoate) (reversible) (EC 6.2.1.3), encoded by FAA2.
- ATP + CoA + decanoate → AMP + decanoyl-CoA + diphosphate in the peroxisome. fatty-acid--CoA ligase (decanoate) (EC 6.2.1.3), encoded by FAA2.
- decanoyl-CoA [peroxisome] + oxygen [peroxisome] + 0.00018155 prot_Q6CKK7 [cytoplasm] → hydrogen peroxide [peroxisome] + trans-dec-2-enoyl-CoA [peroxisome]. acyl-CoA oxidase (decanoyl-CoA) (No1), encoded by POX1.
- glyoxylate + L-alanine → L-glycine + pyruvate in the cytoplasm. alanine glyoxylate aminotransferase (EC 2.6.1.44), encoded by AGX1.
- (R)-carnitine + acetyl-CoA → CoA + O-acetylcarnitine in the cytoplasm. carnitine O-acetyltransferase (EC 2.3.1.7), encoded by YAT1 or YAT2.
- CoA + O-acetylcarnitine → (R)-carnitine + acetyl-CoA in the mitochondrion. carnitine O-acetyltransferase (EC 2.3.1.7), encoded by CAT2.
- H2O + NAD → AMP + 2 H+ + NMN in the peroxisome. NAD diphosphatase (EC 3.6.1.22), encoded by NPY1.
- CoA + acetoacetyl-CoA → 2 acetyl-CoA in the peroxisome. acetyl-CoA C-acyltransferase (acetyl-CoA) (EC 2.3.1.16), encoded by POT1.
- CoA + 3-oxohexanoyl-CoA → acetyl-CoA + butanoyl-CoA in the peroxisome. acetyl-CoA C-acyltransferase (butanoyl-CoA) (EC 2.3.1.16), encoded by POT1.
- oxygen [peroxisome] + butanoyl-CoA [peroxisome] + 3.2337e-05 prot_Q6CKK7 [cytoplasm] → hydrogen peroxide [peroxisome] + but-2-enoyl-CoA [peroxisome]. acyl-CoA oxidase (butanoyl-CoA) (No1), encoded by POX1.
- CoA + 3-oxooctanoyl-CoA → acetyl-CoA + hexanoyl-CoA in the peroxisome. acetyl-CoA C-acyltransferase (hexanoyl-CoA) (EC 2.3.1.16), encoded by POT1.
- oxygen [peroxisome] + hexanoyl-CoA [peroxisome] + 3.2337e-05 prot_Q6CKK7 [cytoplasm] → hydrogen peroxide [peroxisome] + trans-hex-2-enoyl-CoA [peroxisome]. acyl-CoA oxidase (hexanoyl-CoA) (No1), encoded by POX1.
- CoA + 3-oxoicosanoyl-CoA → acetyl-CoA + stearoyl-CoA in the peroxisome. acetyl-CoA C-acyltransferase (stearoyl-CoA) (EC 2.3.1.16), encoded by POT1.
- AMP + diphosphate + stearoyl-CoA → ATP + CoA + stearate in the peroxisome. fatty-acid--CoA ligase (octadecanoate), peroxisome (reversible) (EC 6.2.1.3), encoded by FAA2.
- ATP + CoA + stearate → AMP + diphosphate + stearoyl-CoA in the peroxisome. fatty-acid--CoA ligase (octadecanoate), peroxisome (EC 6.2.1.3), encoded by FAA2.
- oxygen [peroxisome] + stearoyl-CoA [peroxisome] + 3.2337e-05 prot_Q6CKK7 [cytoplasm] → hydrogen peroxide [peroxisome] + trans-octadec-2-enoyl-CoA [peroxisome]. acyl-CoA oxidase (octadecanoyl-CoA) (No1), encoded by POX1.
- CoA + 3-oxodocosanoyl-CoA → acetyl-CoA + icosanoyl-CoA in the peroxisome. acetyl-CoA C-acyltransferase (icosanoyl-CoA) (EC 2.3.1.16), encoded by POT1.
- oxygen [peroxisome] + icosanoyl-CoA [peroxisome] + 3.2337e-05 prot_Q6CKK7 [cytoplasm] → hydrogen peroxide [peroxisome] + trans-icos-2-enoyl-CoA [peroxisome]. acyl-CoA oxidase (icosanoyl-CoA) (No1), encoded by POX1.
- CoA + 3-oxotetracosanoyl-CoA → acetyl-CoA + docosanoyl-CoA in the peroxisome. acetyl-CoA C-acyltransferase (docosanoyl-CoA) (EC 2.3.1.16), encoded by POT1.
- oxygen [peroxisome] + docosanoyl-CoA [peroxisome] + 3.2337e-05 prot_Q6CKK7 [cytoplasm] → hydrogen peroxide [peroxisome] + trans-docos-2-enoyl-CoA [peroxisome]. acyl-CoA oxidase (docosanoyl-CoA) (No1), encoded by POX1.
- CoA + 3-oxo-cis-hexadec-9-enoyl-CoA → acetyl-CoA + cis-tetradec-7-enoyl-CoA in the peroxisome. acetyl-CoA C-acyltransferase (cis-tetradec-7-enoyl-CoA) (EC 2.3.1.16), encoded by POT1.
- oxygen [peroxisome] + cis-tetradec-7-enoyl-CoA [peroxisome] + 3.2337e-05 prot_Q6CKK7 [cytoplasm] → hydrogen peroxide [peroxisome] + trans-2,cis-7-tetradecadienoyl-CoA [peroxisome]. acyl-CoA oxidase (cis-tetradec-7-enoyl-CoA) (No1), encoded by POX1.
- CoA + 3-oxo-cis-tetradec-7-enoyl-CoA → acetyl-CoA + cis-dodec-5-enoyl-CoA in the peroxisome. acetyl-CoA C-acyltransferase (cis-dodec-5-enoyl-CoA) (EC 2.3.1.16), encoded by POT1.
- oxygen [peroxisome] + cis-dodec-5-enoyl-CoA [peroxisome] + 3.2337e-05 prot_Q6CKK7 [cytoplasm] → hydrogen peroxide [peroxisome] + trans-2,cis-5-dodecadienoyl-CoA [peroxisome]. acyl-CoA oxidase (cis-dodec-5-enoyl-CoA) (No1), encoded by POX1.
- trans-2,cis-5-dodecadienoyl-CoA → trans-3,cis-5-dodecadienoyl-CoA in the peroxisome. delta3,delta2-enoyl-CoA isomerase (trans-2,cis-5-dodecadienoyl-CoA) (EC 5.3.3.8), encoded by ECI1.
- CoA + 3-oxo-cis-dodec-5-enoyl-CoA → acetyl-CoA + cis-dec-3-enoyl-CoA in the peroxisome. acetyl-CoA C-acyltransferase (cis-dec-3-enoyl-CoA) (EC 2.3.1.16), encoded by POT1.
- cis-dec-3-enoyl-CoA → trans-dec-2-enoyl-CoA in the peroxisome. delta3,delta2-enoyl-CoA isomerase (cis-dec-3-enoyl-CoA) (EC 5.3.3.8), encoded by ECI1.
- CoA + 3-oxo-cis-octadec-9-enoyl-CoA → acetyl-CoA + cis-hexadec-7-enoyl-CoA in the peroxisome. acetyl-CoA C-acyltransferase (cis-hexadec-7-enoyl-CoA) (EC 2.3.1.16), encoded by POT1.
- oxygen [peroxisome] + cis-hexadec-7-enoyl-CoA [peroxisome] + 3.2337e-05 prot_Q6CKK7 [cytoplasm] → hydrogen peroxide [peroxisome] + trans-2,cis-7-hexadecadienoyl-CoA [peroxisome]. acyl-CoA oxidase (cis-hexadec-7-enoyl-CoA) (No1), encoded by POX1.
- CoA + 3-oxo-cis-hexadec-7-enoyl-CoA → acetyl-CoA + cis-tetradec-5-enoyl-CoA in the peroxisome. acetyl-CoA C-acyltransferase (cis-tetradec-5-enoyl-CoA) (EC 2.3.1.16), encoded by POT1.
- oxygen [peroxisome] + cis-tetradec-5-enoyl-CoA [peroxisome] + 3.2337e-05 prot_Q6CKK7 [cytoplasm] → hydrogen peroxide [peroxisome] + trans-2,cis-5-tetradecadienoyl-CoA [peroxisome]. acyl-CoA oxidase (cis-tetradec-5-enoyl-CoA) (No1), encoded by POX1.
- trans-2,cis-5-tetradecadienoyl-CoA → trans-3,cis-5-tetradecadienoyl-CoA in the peroxisome. delta3,delta2-enoyl-CoA isomerase (trans-2,cis-5-tetradecadienoyl-CoA) (EC 5.3.3.8), encoded by ECI1.
- CoA + 3-oxo-cis-tetradec-5-enoyl-CoA → acetyl-CoA + cis-dodec-3-enoyl-CoA in the peroxisome. acetyl-CoA C-acyltransferase (cis-dodec-3-enoyl-CoA) (EC 2.3.1.16), encoded by POT1.
- cis-dodec-3-enoyl-CoA → trans-dodec-2-enoyl-CoA in the peroxisome. delta3,delta2-enoyl-CoA isomerase (cis-dodec-3-enoyl-CoA) (EC 5.3.3.8), encoded by ECI1.
- H+ + NADPH + trans-2,trans-4-dodecadienoyl-CoA → NADP(+) + trans-dodec-3-enoyl-CoA in the peroxisome. 2,4-dienoyl-CoA reductase (trans-2,trans-4-dodecadienoyl-CoA) (EC 1.3.1.34), encoded by SPS19.
- isocitrate + NADP(+) → 2-oxoglutarate + CO2 + NADPH in the peroxisome. isocitrate dehydrogenase (NADP+), peroxisomal (EC 1.1.1.42), encoded by IDP3.
- trans-dodec-3-enoyl-CoA → trans-dodec-2-enoyl-CoA in the peroxisome. delta3,delta2-enoyl-CoA isomerase (trans-dodec-3-enoyl-CoA) (EC 5.3.3.8), encoded by ECI1.
- H+ + NADPH + trans-2,trans-4-tetradecadienoyl-CoA → NADP(+) + trans-tetradec-3-enoyl-CoA in the peroxisome. 2,4-dienoyl-CoA reductase (trans-2,trans-4-tetradecadienoyl-CoA) (EC 1.3.1.34), encoded by SPS19.
- trans-tetradec-3-enoyl-CoA → trans-tetradec-2-enoyl-CoA in the peroxisome. delta3,delta2-enoyl-CoA isomerase (trans-tetradec-3-enoyl-CoA) (EC 5.3.3.8), encoded by ECI1.
- ATP [cytoplasm] + H2O [cytoplasm] + lauroyl-CoA [cytoplasm] → ADP [cytoplasm] + H+ [cytoplasm] + lauroyl-CoA [peroxisome] + phosphate [cytoplasm]. fatty acyl-CoA transport via ABC system (C12:0), encoded by PXA2 and PXA1.
- ATP [cytoplasm] + H2O [cytoplasm] + myristoyl-CoA [cytoplasm] → ADP [cytoplasm] + H+ [cytoplasm] + myristoyl-CoA [peroxisome] + phosphate [cytoplasm]. fatty acyl-CoA transport via ABC system (C14:0), encoded by PXA2 and PXA1.
- ATP [cytoplasm] + H2O [cytoplasm] + palmitoyl-CoA [cytoplasm] → ADP [cytoplasm] + H+ [cytoplasm] + palmitoyl-CoA [peroxisome] + phosphate [cytoplasm]. fatty acyl-CoA transport via ABC system (C16:0), encoded by PXA2 and PXA1.
- ATP [cytoplasm] + H2O [cytoplasm] + palmitoleoyl-CoA(4-) [cytoplasm] → ADP [cytoplasm] + H+ [cytoplasm] + phosphate [cytoplasm] + palmitoleoyl-CoA(4-) [peroxisome]. fatty acyl-CoA transport via ABC system (C16:1), encoded by PXA2 and PXA1.
- AMP + diphosphate + palmitoleoyl-CoA(4-) → ATP + CoA + palmitoleate in the peroxisome. fatty-acid--CoA ligase (hexadecenoate), peroxisome (reversible) (EC 6.2.1.3), encoded by FAA2.
- ATP + CoA + palmitoleate → AMP + diphosphate + palmitoleoyl-CoA(4-) in the peroxisome. fatty-acid--CoA ligase (hexadecenoate), peroxisome (EC 6.2.1.3), encoded by FAA2.
- oxygen [peroxisome] + palmitoleoyl-CoA(4-) [peroxisome] + 3.2337e-05 prot_Q6CKK7 [cytoplasm] → hydrogen peroxide [peroxisome] + trans-2,cis-9-hexadecadienoyl-CoA [peroxisome]. acyl-CoA oxidase (palmitoleoyl-CoA) (No1), encoded by POX1.
- ATP [cytoplasm] + H2O [cytoplasm] + stearoyl-CoA [cytoplasm] → ADP [cytoplasm] + H+ [cytoplasm] + phosphate [cytoplasm] + stearoyl-CoA [peroxisome]. fatty acyl-CoA transport via ABC system (C18:0), encoded by PXA2 and PXA1.
- ATP [cytoplasm] + H2O [cytoplasm] + oleoyl-CoA [cytoplasm] → ADP [cytoplasm] + H+ [cytoplasm] + oleoyl-CoA [peroxisome] + phosphate [cytoplasm]. fatty acyl-CoA transport via ABC system (C18:1), encoded by PXA2 and PXA1.
- AMP + diphosphate + oleoyl-CoA → ATP + CoA + oleate in the peroxisome. fatty-acid--CoA ligase (octadecenoate), peroxisome (reversible) (EC 6.2.1.3), encoded by FAA2.
- ATP + CoA + oleate → AMP + diphosphate + oleoyl-CoA in the peroxisome. fatty-acid--CoA ligase (octadecenoate), peroxisome (EC 6.2.1.3), encoded by FAA2.
- oleoyl-CoA [peroxisome] + oxygen [peroxisome] + 3.2337e-05 prot_Q6CKK7 [cytoplasm] → hydrogen peroxide [peroxisome] + trans-2,cis-9-octadecadienoyl-CoA [peroxisome]. acyl-CoA oxidase (oleoyl-CoA) (No1), encoded by POX1.
- ATP [cytoplasm] + H2O [cytoplasm] + icosanoyl-CoA [cytoplasm] → ADP [cytoplasm] + H+ [cytoplasm] + phosphate [cytoplasm] + icosanoyl-CoA [peroxisome]. fatty acyl-CoA transport via ABC system (C20:0), encoded by PXA2 and PXA1.
- ATP [cytoplasm] + H2O [cytoplasm] + docosanoyl-CoA [cytoplasm] → ADP [cytoplasm] + H+ [cytoplasm] + phosphate [cytoplasm] + docosanoyl-CoA [peroxisome]. fatty acyl-CoA transport via ABC system (C22:0), encoded by PXA2 and PXA1.
- ATP [cytoplasm] + H2O [cytoplasm] + tetracosanoyl-CoA [cytoplasm] → ADP [cytoplasm] + H+ [cytoplasm] + phosphate [cytoplasm] + tetracosanoyl-CoA [peroxisome]. fatty acyl-CoA transport via ABC system (C24:0), encoded by PXA2 and PXA1.
- ATP [cytoplasm] + H2O [cytoplasm] + hexacosanoyl-CoA [cytoplasm] → ADP [cytoplasm] + H+ [cytoplasm] + hexacosanoyl-CoA [peroxisome] + phosphate [cytoplasm]. fatty acyl-CoA transport via ABC system (C26:0), encoded by PXA2 and PXA1.
- hexacosanoyl-CoA [peroxisome] + oxygen [peroxisome] + 3.2337e-05 prot_Q6CKK7 [cytoplasm] → hydrogen peroxide [peroxisome] + trans-hexacos-2-enoyl-CoA [peroxisome]. acyl-CoA oxidase (hexacosanoyl-CoA) (No1), encoded by POX1.
- 2 hydrogen peroxide + 3.268e-10 prot_Q6CQS8 → 2 H2O + oxygen in the cytoplasm. catalase (No1), encoded by CTT1.
- 2 hydrogen peroxide [peroxisome] + 3.268e-10 prot_Q6CR58 [cytoplasm] → 2 H2O [peroxisome] + oxygen [peroxisome]. catalase (No1), encoded by CTA1.
- (R)-mevalonate + ATP + 1.2684e-05 prot_Q6CU57 → (R)-5-phosphomevalonic acid + ADP + H+ in the cytoplasm. mevalonate kinase (atp) (No1), encoded by ERG12.
- (R)-mevalonate + CTP + 1.2684e-05 prot_Q6CU57 → (R)-5-phosphomevalonic acid + CDP + H+ in the cytoplasm. mevalonate kinase (ctp) (No1), encoded by ERG12.
- (R)-mevalonate + GTP + 1.2684e-05 prot_Q6CU57 → (R)-5-phosphomevalonic acid + GDP + H+ in the cytoplasm. mevalonate kinase (gtp) (No1), encoded by ERG12.
- (R)-mevalonate + UTP + 1.2684e-05 prot_Q6CU57 → (R)-5-phosphomevalonic acid + H+ + UDP in the cytoplasm. mevalonate kinase (UTP) (No1), encoded by ERG12.
- isocitrate [mitochondrion] + NADP(+) [mitochondrion] + 4.7646e-06 prot_Q6CKA1 [cytoplasm] → 2-oxoglutarate [mitochondrion] + CO2 [mitochondrion] + NADPH [mitochondrion]. isocitrate dehydrogenase (No1), encoded by IDP1.
- isocitrate + NADP(+) → 2-oxoglutarate + CO2 + NADPH in the cytoplasm. isocitrate dehydrogenase (NADP) (EC 1.1.1.42), encoded by IDP2.
- 2-oxoglutarate + CO2 + NADPH → isocitrate + NADP(+) in the cytoplasm. isocitrate dehydrogenase (NADP) (reversible) (EC 1.1.1.42), encoded by IDP2.
- CoA + ATP + laurate → lauroyl-CoA + AMP + diphosphate in the endoplasmic reticulum membrane. fatty-acid--CoA ligase (dodecanoate), ER membrane (EC 6.2.1.3), encoded by FAA1.
- lauroyl-CoA + AMP + diphosphate → CoA + ATP + laurate in the endoplasmic reticulum membrane. fatty-acid--CoA ligase (dodecanoate), ER membrane (reversible) (EC 6.2.1.3), encoded by FAA1.
- CoA + ATP + myristate → myristoyl-CoA + AMP + diphosphate in the endoplasmic reticulum membrane. fatty-acid--CoA ligase (tetradecanoate), ER membrane (EC 6.2.1.3), encoded by FAA4 or FAA1.
- myristoyl-CoA + AMP + diphosphate → CoA + ATP + myristate in the endoplasmic reticulum membrane. fatty-acid--CoA ligase (tetradecanoate), ER membrane (reversible) (EC 6.2.1.3), encoded by FAA4 or FAA1.
- CoA + ATP + palmitate → palmitoyl-CoA + AMP + diphosphate in the endoplasmic reticulum membrane. fatty-acid--CoA ligase (hexadecanoate), ER membrane (EC 6.2.1.3), encoded by FAA4 or FAA1.
- palmitoyl-CoA + AMP + diphosphate → CoA + ATP + palmitate in the endoplasmic reticulum membrane. fatty-acid--CoA ligase (hexadecanoate), ER membrane (reversible) (EC 6.2.1.3), encoded by FAA4 or FAA1.
- CoA + ATP + palmitoleate → palmitoleoyl-CoA(4-) + AMP + diphosphate in the endoplasmic reticulum membrane. fatty-acid--CoA ligase (hexadecenoate), ER membrane (EC 6.2.1.3), encoded by FAA4 or FAA1.
- palmitoleoyl-CoA(4-) + AMP + diphosphate → CoA + ATP + palmitoleate in the endoplasmic reticulum membrane. fatty-acid--CoA ligase (hexadecenoate), ER membrane (reversible) (EC 6.2.1.3), encoded by FAA4 or FAA1.
- CoA + ATP + stearate → stearoyl-CoA + AMP + diphosphate in the endoplasmic reticulum membrane. fatty-acid--CoA ligase (octadecanoate), ER membrane (EC 6.2.1.3), encoded by FAA4 or FAA1.
- stearoyl-CoA + AMP + diphosphate → CoA + ATP + stearate in the endoplasmic reticulum membrane. fatty-acid--CoA ligase (octadecanoate), ER membrane (reversible) (EC 6.2.1.3), encoded by FAA4 or FAA1.
- CoA + ATP + oleate → oleoyl-CoA + AMP + diphosphate in the endoplasmic reticulum membrane. fatty-acid--CoA ligase (octadecenoate), ER membrane (EC 6.2.1.3), encoded by FAA4 or FAA1.
- oleoyl-CoA + AMP + diphosphate → CoA + ATP + oleate in the endoplasmic reticulum membrane. fatty-acid--CoA ligase (octadecenoate), ER membrane (reversible) (EC 6.2.1.3), encoded by FAA4 or FAA1.
- CoA + ATP + laurate → diphosphate + AMP + lauroyl-CoA in the lipid particle. fatty-acid--CoA ligase (dodecanoate), lipid particle (EC 6.2.1.3), encoded by FAA1.
- diphosphate + AMP + lauroyl-CoA → CoA + ATP + laurate in the lipid particle. fatty-acid--CoA ligase (dodecanoate), lipid particle (reversible) (EC 6.2.1.3), encoded by FAA1.
- CoA + ATP + myristate → diphosphate + AMP + myristoyl-CoA in the lipid particle. fatty-acid--CoA ligase (tetradecanoate), lipid particle (EC 6.2.1.3), encoded by FAA4 or FAA1.
- diphosphate + AMP + myristoyl-CoA → CoA + ATP + myristate in the lipid particle. fatty-acid--CoA ligase (tetradecanoate), lipid particle (reversible) (EC 6.2.1.3), encoded by FAA4 or FAA1.
- CoA + ATP + palmitate → diphosphate + AMP + palmitoyl-CoA in the lipid particle. fatty-acid--CoA ligase (hexadecanoate), lipid particle (EC 6.2.1.3), encoded by FAA4 or FAA1.
- diphosphate + AMP + palmitoyl-CoA → CoA + ATP + palmitate in the lipid particle. fatty-acid--CoA ligase (hexadecanoate), lipid particle (reversible) (EC 6.2.1.3), encoded by FAA4 or FAA1.
- CoA + ATP + palmitoleate → diphosphate + AMP + palmitoleoyl-CoA(4-) in the lipid particle. fatty-acid--CoA ligase (hexadecenoate), lipid particle (EC 6.2.1.3), encoded by FAA4 or FAA1.
- diphosphate + AMP + palmitoleoyl-CoA(4-) → CoA + ATP + palmitoleate in the lipid particle. fatty-acid--CoA ligase (hexadecenoate), lipid particle (reversible) (EC 6.2.1.3), encoded by FAA4 or FAA1.
- CoA + ATP + stearate → diphosphate + AMP + stearoyl-CoA in the lipid particle. fatty-acid--CoA ligase (octadecanoate), lipid particle (EC 6.2.1.3), encoded by FAA4 or FAA1.
- diphosphate + AMP + stearoyl-CoA → CoA + ATP + stearate in the lipid particle. fatty-acid--CoA ligase (octadecanoate), lipid particle (reversible) (EC 6.2.1.3), encoded by FAA4 or FAA1.
- CoA + ATP + oleate → diphosphate + AMP + oleoyl-CoA in the lipid particle. fatty-acid--CoA ligase (octadecenoate), lipid particle (EC 6.2.1.3), encoded by FAA4 or FAA1.
- diphosphate + AMP + oleoyl-CoA → CoA + ATP + oleate in the lipid particle. fatty-acid--CoA ligase (octadecenoate), lipid particle (reversible) (EC 6.2.1.3), encoded by FAA4 or FAA1.
- ATP + CoA + arachidate → AMP + diphosphate + icosanoyl-CoA in the cell envelope. fatty-acid--CoA ligase (arachidate), cell envelope (EC 6.2.1.3), encoded by FAA3.
- AMP + diphosphate + icosanoyl-CoA → ATP + CoA + arachidate in the cell envelope. fatty-acid--CoA ligase (arachidate), cell envelope (reversible) (EC 6.2.1.3), encoded by FAA3.
- ATP + CoA + behenate → AMP + diphosphate + docosanoyl-CoA in the cell envelope. fatty-acid--CoA ligase (behenate), cell envelope (EC 6.2.1.3), encoded by FAA3.
- AMP + diphosphate + docosanoyl-CoA → ATP + CoA + behenate in the cell envelope. fatty-acid--CoA ligase (behenate), cell envelope (reversible) (EC 6.2.1.3), encoded by FAA3.
- ATP + CoA + lignoceric acid → AMP + diphosphate + tetracosanoyl-CoA in the cell envelope. fatty-acid--CoA ligase (lignoceric acid), cell envelope (EC 6.2.1.3), encoded by FAA3.
- AMP + diphosphate + tetracosanoyl-CoA → ATP + CoA + lignoceric acid in the cell envelope. fatty-acid--CoA ligase (lignoceric acid), cell envelope (reversible) (EC 6.2.1.3), encoded by FAA3.
- ATP + CoA + cerotic acid → AMP + diphosphate + hexacosanoyl-CoA in the cell envelope. fatty-acid--CoA ligase (cerotic acid), cell envelope (EC 6.2.1.3), encoded by FAA3.
- AMP + diphosphate + hexacosanoyl-CoA → ATP + CoA + cerotic acid in the cell envelope. fatty-acid--CoA ligase (cerotic acid), cell envelope (reversible) (EC 6.2.1.3), encoded by FAA3.